Transport reactions in Cyprinus carpio (part 8 of 24)
Subsystem of 7962 (GEMsforTrophicLevels), a genome-scale metabolic model of Cyprinus carpio. It holds 3913 reactions and 1297 genes.

reaction | equation | compartment | EC | gene rule | PMID
HMR_5682 | Na+ [extracellular] + phenylalanine [extracellular] + tryptophan [cytosol] → Na+ [cytosol] + phenylalanine [cytosol] + tryptophan [extracellular] | several | - | ENSCCRG00000048967 | 14770309, 14770310
HMR_5667 | Na+ [extracellular] + phenylalanine [cytosol] + tryptophan [extracellular] → Na+ [cytosol] + phenylalanine [extracellular] + tryptophan [cytosol] | several | - | ENSCCRG00000001021 or ENSCCRG00000048967 | 14770309, 14770310
HMR_5683 | Na+ [extracellular] + phenylalanine [extracellular] + tyrosine [cytosol] → Na+ [cytosol] + phenylalanine [cytosol] + tyrosine [extracellular] | several | - | ENSCCRG00000048967 | 14770309, 14770310
HMR_5698 | Na+ [extracellular] + phenylalanine [cytosol] + tyrosine [extracellular] → Na+ [cytosol] + phenylalanine [extracellular] + tyrosine [cytosol] | several | - | ENSCCRG00000048967 | 14770309, 14770310
HMR_5686 | Na+ [extracellular] + phenylalanine [extracellular] + proline [cytosol] → Na+ [cytosol] + phenylalanine [cytosol] + proline [extracellular] | several | - | ENSCCRG00000048967 | 14770309, 14770310
HMR_5743 | Na+ [extracellular] + phenylalanine [cytosol] + proline [extracellular] → Na+ [cytosol] + phenylalanine [extracellular] + proline [cytosol] | several | - | ENSCCRG00000048967 | 14770309, 14770310
HMR_5688 | Na+ [extracellular] + phenylalanine [extracellular] + valine [cytosol] → Na+ [cytosol] + phenylalanine [cytosol] + valine [extracellular] | several | - | ENSCCRG00000048967 | 14770309, 14770310
HMR_5773 | Na+ [extracellular] + phenylalanine [cytosol] + valine [extracellular] → Na+ [cytosol] + phenylalanine [extracellular] + valine [cytosol] | several | - | ENSCCRG00000048967 | 14770309, 14770310
HMR_5689 | Na+ [extracellular] + phenylalanine [extracellular] + threonine [cytosol] → Na+ [cytosol] + phenylalanine [cytosol] + threonine [extracellular] | several | - | ENSCCRG00000048967 | 14770309, 14770310
HMR_5788 | Na+ [extracellular] + phenylalanine [cytosol] + threonine [extracellular] → Na+ [cytosol] + phenylalanine [extracellular] + threonine [cytosol] | several | - | ENSCCRG00000048967 | 14770309, 14770310
HMR_5857 | lysine [cytosol] + Na+ [extracellular] + phenylalanine [extracellular] → lysine [extracellular] + Na+ [cytosol] + phenylalanine [cytosol] | several | - | ENSCCRG00000048967 | 14770309, 14770310
HMR_5910 | lysine [extracellular] + serine [cytosol] → lysine [cytosol] + serine [extracellular] | several | - | (LOC109096910 or ENSCCRG00000048285) and ENSCCRG00000012687 and ENSCCRG00000048967 | 14770309, 14770310
HMR_5842 | lysine [cytosol] + Na+ [extracellular] + serine [extracellular] → lysine [extracellular] + Na+ [cytosol] + serine [cytosol] | several | - | ENSCCRG00000002419 or ENSCCRG00000002440 or ENSCCRG00000012687 or ENSCCRG00000033090 or ENSCCRG00000033143 or ENSCCRG00000048967 | 14770309, 14770310
HMR_5911 | lysine [extracellular] + methionine [cytosol] → lysine [cytosol] + methionine [extracellular] | several | - | (LOC109096910 or ENSCCRG00000048285) and ENSCCRG00000012687 and ENSCCRG00000048967 | 14770309, 14770310
HMR_5847 | lysine [cytosol] + methionine [extracellular] + Na+ [extracellular] → lysine [extracellular] + methionine [cytosol] + Na+ [cytosol] | several | - | ENSCCRG00000048967 | 14770309, 14770310
HMR_5912 | lysine [extracellular] + tryptophan [cytosol] → lysine [cytosol] + tryptophan [extracellular] | several | - | (LOC109096910 or ENSCCRG00000048285) and ENSCCRG00000012687 and ENSCCRG00000048967 | 14770309, 14770310
HMR_5852 | lysine [cytosol] + Na+ [extracellular] + tryptophan [extracellular] → lysine [extracellular] + Na+ [cytosol] + tryptophan [cytosol] | several | - | ENSCCRG00000048967 | 14770309, 14770310
HMR_5913 | lysine [extracellular] + phenylalanine [cytosol] → lysine [cytosol] + phenylalanine [extracellular] | several | - | (LOC109096910 or ENSCCRG00000048285) and ENSCCRG00000012687 and ENSCCRG00000048967 | 14770309, 14770310
HMR_5862 | lysine [cytosol] + Na+ [extracellular] + tyrosine [extracellular] → lysine [extracellular] + Na+ [cytosol] + tyrosine [cytosol] | several | - | ENSCCRG00000048967 | 14770309, 14770310
HMR_5914 | lysine [extracellular] + tyrosine [cytosol] → lysine [cytosol] + tyrosine [extracellular] | several | - | (LOC109096910 or ENSCCRG00000048285) and ENSCCRG00000012687 and ENSCCRG00000048967 | 14770309, 14770310
HMR_5877 | lysine [cytosol] + Na+ [extracellular] + proline [extracellular] → lysine [extracellular] + Na+ [cytosol] + proline [cytosol] | several | - | ENSCCRG00000048967 | 14770309, 14770310
HMR_5917 | lysine [extracellular] + proline [cytosol] → lysine [cytosol] + proline [extracellular] | several | - | (LOC109096910 or ENSCCRG00000048285) and ENSCCRG00000012687 and ENSCCRG00000048967 | 14770309, 14770310
HMR_5887 | lysine [cytosol] + Na+ [extracellular] + valine [extracellular] → lysine [extracellular] + Na+ [cytosol] + valine [cytosol] | several | - | ENSCCRG00000048967 | 14770309, 14770310
HMR_5919 | lysine [extracellular] + valine [cytosol] → lysine [cytosol] + valine [extracellular] | several | - | (LOC109096910 or ENSCCRG00000048285) and ENSCCRG00000012687 and ENSCCRG00000048967 | 14770309, 14770310
HMR_5892 | lysine [cytosol] + Na+ [extracellular] + threonine [extracellular] → lysine [extracellular] + Na+ [cytosol] + threonine [cytosol] | several | - | ENSCCRG00000048967 | 14770309, 14770310
HMR_5920 | lysine [extracellular] + threonine [cytosol] → lysine [cytosol] + threonine [extracellular] | several | - | (LOC109096910 or ENSCCRG00000048285) and ENSCCRG00000012687 and ENSCCRG00000048967 | 14770309, 14770310
HMR_6302 | lysine [cytosol] + ornithine [mitochondria] + H+ [inner mitochondria] → H+ [mitochondria] + lysine [mitochondria] + ornithine [cytosol] | several | - | ENSCCRG00000001242 or ENSCCRG00000008772 or ENSCCRG00000024208 or ENSCCRG00000032246 | 14598172
HMR_6301 | lysine [mitochondria] + ornithine [cytosol] + H+ [inner mitochondria] → H+ [mitochondria] + lysine [cytosol] + ornithine [mitochondria] | several | - | ENSCCRG00000001242 or ENSCCRG00000008772 or ENSCCRG00000024208 or ENSCCRG00000032246 | 14598172
HMR_8016 | lysine [cytosol] → lysine [peroxisome] | several | - | - | -
HMR_8918 | lysine [cytosol] ⇌ lysine [nucleus] | several | - | - | -
HMR_6318 | citrulline [cytosol] + H+ [cytosol] + ornithine [mitochondria] → citrulline [mitochondria] + H+ [mitochondria] + ornithine [cytosol] | several | - | ENSCCRG00000001242 or ENSCCRG00000008772 or ENSCCRG00000024208 or ENSCCRG00000032246 | 14598172
HMR_6317 | citrulline [mitochondria] + ornithine [cytosol] + H+ [inner mitochondria] → citrulline [cytosol] + H+ [mitochondria] + ornithine [mitochondria] | several | - | ENSCCRG00000001242 or ENSCCRG00000008772 or ENSCCRG00000024208 or ENSCCRG00000032246 | 14598172
HMR_7759 | citrulline [cytosol] ⇌ citrulline [Golgi apparatus] | several | - | ENSCCRG00000012995 or ENSCCRG00000052638 | -
CITRtm: Citrulline Mitochondrial Transport via Proton Antiport | citrulline [mitochondria] ⇌ citrulline [cytosol] | several | 3.2.1.14 | ENSCCRG00000001242 or ENSCCRG00000008772 or ENSCCRG00000024208 or ENSCCRG00000032246 | 14598172
HMR_6327 | citrulline [mitochondria] + H+ [inner mitochondria] → citrulline [cytosol] + H+ [mitochondria] | several | - | ENSCCRG00000001242 or ENSCCRG00000008772 or ENSCCRG00000024208 or ENSCCRG00000032246 | 14598172, 8132483
HMR_5864 | Na+ [extracellular] + ornithine [cytosol] + tyrosine [extracellular] → Na+ [cytosol] + ornithine [extracellular] + tyrosine [cytosol] | several | - | ENSCCRG00000048967 | 14770309, 14770310
HMR_5944 | ornithine [extracellular] + tryptophan [cytosol] → ornithine [cytosol] + tryptophan [extracellular] | several | - | (LOC109096910 or ENSCCRG00000048285) and ENSCCRG00000012687 and ENSCCRG00000048967 | 14770309, 14770310
HMR_5879 | Na+ [extracellular] + ornithine [cytosol] + proline [extracellular] → Na+ [cytosol] + ornithine [extracellular] + proline [cytosol] | several | - | ENSCCRG00000048967 | 14770309, 14770310
HMR_5945 | ornithine [extracellular] + phenylalanine [cytosol] → ornithine [cytosol] + phenylalanine [extracellular] | several | - | (LOC109096910 or ENSCCRG00000048285) and ENSCCRG00000012687 and ENSCCRG00000048967 | 14770309, 14770310
HMR_5889 | Na+ [extracellular] + ornithine [cytosol] + valine [extracellular] → Na+ [cytosol] + ornithine [extracellular] + valine [cytosol] | several | - | ENSCCRG00000048967 | 14770309, 14770310
HMR_5946 | ornithine [extracellular] + tyrosine [cytosol] → ornithine [cytosol] + tyrosine [extracellular] | several | - | (LOC109096910 or ENSCCRG00000048285) and ENSCCRG00000012687 and ENSCCRG00000048967 | 14770309, 14770310
HMR_5894 | Na+ [extracellular] + ornithine [cytosol] + threonine [extracellular] → Na+ [cytosol] + ornithine [extracellular] + threonine [cytosol] | several | - | ENSCCRG00000048967 | 14770309, 14770310
HMR_5949 | ornithine [extracellular] + proline [cytosol] → ornithine [cytosol] + proline [extracellular] | several | - | (LOC109096910 or ENSCCRG00000048285) and ENSCCRG00000012687 and ENSCCRG00000048967 | 14770309, 14770310
HMR_5322 | Na+ [extracellular] + proline [extracellular] → Na+ [cytosol] + proline [cytosol] | several | - | ENSCCRG00000003361 or ENSCCRG00000003382 or ENSCCRG00000014057 or ENSCCRG00000016356 or ENSCCRG00000024412 or ENSCCRG00000045723 or ENSCCRG00000046753 | 12845534, 10823827, 11452978, 15632147
HMR_5087 | proline [cytosol] → proline [extracellular] | several | - | ENSCCRG00000000773 or ENSCCRG00000000820 or ENSCCRG00000001021 or ENSCCRG00000002419 or ENSCCRG00000002440 or ENSCCRG00000003973 or ENSCCRG00000008799 or ENSCCRG00000012827 or ENSCCRG00000014746 or ENSCCRG00000015023 or ENSCCRG00000017517 or ENSCCRG00000023633 or ENSCCRG00000027989 or ENSCCRG00000028228 or ENSCCRG00000028676 or ENSCCRG00000033090 or ENSCCRG00000033143 or ENSCCRG00000033654 or ENSCCRG00000033763 or ENSCCRG00000035625 or ENSCCRG00000037308 or ENSCCRG00000037311 or ENSCCRG00000038534 or ENSCCRG00000039748 or ENSCCRG00000044559 or ENSCCRG00000049795 or ENSCCRG00000051758 or ENSCCRG00000051774 | 12930836, 16288981, 911815, 10049700, 10574970, 11389679, 11557028, 11564694, 12824232, 14574404
HMR_5506 | proline [cytosol] + serine [extracellular] ⇌ proline [extracellular] + serine [cytosol] | several | - | ENSCCRG00000001021 | 14770309, 14770310
HMR_5527 | proline [cytosol] + tryptophan [extracellular] ⇌ proline [extracellular] + tryptophan [cytosol] | several | - | ENSCCRG00000001021 or ENSCCRG00000014816 or ENSCCRG00000015581 or ENSCCRG00000016258 or ENSCCRG00000016959 or ENSCCRG00000021525 | 14770309, 14770310
HMR_5544 | proline [cytosol] + tyrosine [extracellular] ⇌ proline [extracellular] + tyrosine [cytosol] | several | - | ENSCCRG00000001021 | 14770309, 14770310
HMR_5564 | proline [cytosol] + valine [extracellular] ⇌ proline [extracellular] + valine [cytosol] | several | - | ENSCCRG00000001021 | 14770309, 14770310
HMR_5565 | proline [cytosol] + threonine [extracellular] ⇌ proline [extracellular] + threonine [cytosol] | several | - | ENSCCRG00000001021 | 14770309, 14770310
HMR_5740 | Na+ [extracellular] + proline [extracellular] + serine [cytosol] → Na+ [cytosol] + proline [cytosol] + serine [extracellular] | several | - | ENSCCRG00000048967 | 14770309, 14770310
HMR_5641 | Na+ [extracellular] + proline [cytosol] + serine [extracellular] → Na+ [cytosol] + proline [extracellular] + serine [cytosol] | several | - | ENSCCRG00000001021 or ENSCCRG00000048967 | 14770309, 14770310
HMR_5741 | methionine [cytosol] + Na+ [extracellular] + proline [extracellular] → methionine [extracellular] + Na+ [cytosol] + proline [cytosol] | several | - | ENSCCRG00000048967 | 14770309, 14770310
HMR_5656 | methionine [extracellular] + Na+ [extracellular] + proline [cytosol] → methionine [cytosol] + Na+ [cytosol] + proline [extracellular] | several | - | ENSCCRG00000001021 or ENSCCRG00000048967 | 14770309, 14770310
HMR_5771 | methionine [cytosol] + Na+ [extracellular] + valine [extracellular] → methionine [extracellular] + Na+ [cytosol] + valine [cytosol] | several | - | ENSCCRG00000048967 | 14770309, 14770310
HMR_5658 | methionine [extracellular] + Na+ [extracellular] + valine [cytosol] → methionine [cytosol] + Na+ [cytosol] + valine [extracellular] | several | - | ENSCCRG00000001021 or ENSCCRG00000048967 | 14770309, 14770310
HMR_5786 | methionine [cytosol] + Na+ [extracellular] + threonine [extracellular] → methionine [extracellular] + Na+ [cytosol] + threonine [cytosol] | several | - | ENSCCRG00000048967 | 14770309, 14770310
HMR_5659 | methionine [extracellular] + Na+ [extracellular] + threonine [cytosol] → methionine [cytosol] + Na+ [cytosol] + threonine [extracellular] | several | - | ENSCCRG00000001021 or ENSCCRG00000048967 | 14770309, 14770310
HMR_5112 | methionine [cytosol] → methionine [mitochondria] | several | - | - | 911815, 12930836, 16288981
HMR_5091 | threonine [extracellular] → threonine [cytosol] | several | - | ((ENSCCRG00000015023 or ENSCCRG00000027989 or ENSCCRG00000033654) and (ENSCCRG00000000400 or ENSCCRG00000000646 or ENSCCRG00000000666 or ENSCCRG00000004566 or ENSCCRG00000041196)) or ENSCCRG00000000773 or ENSCCRG00000000820 or ENSCCRG00000001021 or ENSCCRG00000001259 or ENSCCRG00000002342 or ENSCCRG00000002419 or ENSCCRG00000002440 or ENSCCRG00000002557 or ENSCCRG00000003973 or ENSCCRG00000005460 or ENSCCRG00000008799 or LOC109092695 or ENSCCRG00000012827 or ENSCCRG00000014746 or ENSCCRG00000017517 or ENSCCRG00000023633 or ENSCCRG00000028228 or ENSCCRG00000028676 or ENSCCRG00000033090 or ENSCCRG00000033143 or ENSCCRG00000033763 or ENSCCRG00000035625 or ENSCCRG00000037308 or ENSCCRG00000037311 or ENSCCRG00000038534 or ENSCCRG00000039748 or ENSCCRG00000044559 or ENSCCRG00000049795 or ENSCCRG00000051758 or ENSCCRG00000051774 | 12930836, 16288981, 911815, 10049700, 10574970, 11389679, 11557028, 11564694, 12824232, 14574404
HMR_5509 | serine [cytosol] + threonine [extracellular] ⇌ serine [extracellular] + threonine [cytosol] | several | - | ENSCCRG00000001021 | 14770309, 14770310
HMR_5079 | serine [extracellular] → serine [cytosol] | several | - | ((ENSCCRG00000015023 or ENSCCRG00000027989 or ENSCCRG00000033654) and (ENSCCRG00000000400 or ENSCCRG00000000646 or ENSCCRG00000000666 or ENSCCRG00000004566 or ENSCCRG00000041196)) or ENSCCRG00000000773 or ENSCCRG00000000820 or ENSCCRG00000001021 or ENSCCRG00000001259 or ENSCCRG00000002342 or ENSCCRG00000002419 or ENSCCRG00000002440 or ENSCCRG00000002557 or ENSCCRG00000003973 or ENSCCRG00000005460 or ENSCCRG00000008799 or LOC109092695 or ENSCCRG00000012827 or ENSCCRG00000014746 or ENSCCRG00000017517 or ENSCCRG00000023633 or ENSCCRG00000028228 or ENSCCRG00000028676 or ENSCCRG00000033090 or ENSCCRG00000033143 or ENSCCRG00000033763 or ENSCCRG00000035625 or ENSCCRG00000037308 or ENSCCRG00000037311 or ENSCCRG00000038534 or ENSCCRG00000039748 or ENSCCRG00000044559 or ENSCCRG00000049795 or ENSCCRG00000051758 or ENSCCRG00000051774 | 12930836, 16288981, 911815, 10049700, 10574970, 11389679, 11557028, 11564694, 12824232, 14574404
HMR_5501 | serine [cytosol] + tryptophan [extracellular] ⇌ serine [extracellular] + tryptophan [cytosol] | several | - | ENSCCRG00000001021 | 14770309, 14770310
HMR_5503 | serine [cytosol] + tyrosine [extracellular] ⇌ serine [extracellular] + tyrosine [cytosol] | several | - | ENSCCRG00000001021 | 14770309, 14770310
HMR_5508 | serine [cytosol] + valine [extracellular] ⇌ serine [extracellular] + valine [cytosol] | several | - | ENSCCRG00000001021 | 14770309, 14770310
HMR_5636 | Na+ [extracellular] + serine [extracellular] + tryptophan [cytosol] → Na+ [cytosol] + serine [cytosol] + tryptophan [extracellular] | several | - | ENSCCRG00000001021 or ENSCCRG00000048967 | 14770309, 14770310
HMR_5665 | Na+ [extracellular] + serine [cytosol] + tryptophan [extracellular] → Na+ [cytosol] + serine [extracellular] + tryptophan [cytosol] | several | - | ENSCCRG00000001021 or ENSCCRG00000048967 | 14770309, 14770310
HMR_5638 | Na+ [extracellular] + serine [extracellular] + tyrosine [cytosol] → Na+ [cytosol] + serine [cytosol] + tyrosine [extracellular] | several | - | ENSCCRG00000001021 or ENSCCRG00000048967 | 14770309, 14770310
HMR_5695 | Na+ [extracellular] + serine [cytosol] + tyrosine [extracellular] → Na+ [cytosol] + serine [extracellular] + tyrosine [cytosol] | several | - | ENSCCRG00000048967 | 14770309, 14770310
HMR_5643 | Na+ [extracellular] + serine [extracellular] + valine [cytosol] → Na+ [cytosol] + serine [cytosol] + valine [extracellular] | several | - | ENSCCRG00000001021 or ENSCCRG00000048967 | 14770309, 14770310
HMR_5770 | Na+ [extracellular] + serine [cytosol] + valine [extracellular] → Na+ [cytosol] + serine [extracellular] + valine [cytosol] | several | - | ENSCCRG00000048967 | 14770309, 14770310
HMR_5644 | Na+ [extracellular] + serine [extracellular] + threonine [cytosol] → Na+ [cytosol] + serine [cytosol] + threonine [extracellular] | several | - | ENSCCRG00000017440 or ENSCCRG00000017509 or ENSCCRG00000044742 or ENSCCRG00000048967 | 14770309, 14770310
HMR_5785 | Na+ [extracellular] + serine [cytosol] + threonine [extracellular] → Na+ [cytosol] + serine [extracellular] + threonine [cytosol] | several | - | ENSCCRG00000017440 or ENSCCRG00000017509 or ENSCCRG00000044742 or ENSCCRG00000048967 | 14770309, 14770310
HMR_6374 | H+ [extracellular] + serine [extracellular] → H+ [cytosol] + serine [cytosol] | several | - | ENSCCRG00000002161 or ENSCCRG00000024047 or ENSCCRG00000028228 or ENSCCRG00000029090 or ENSCCRG00000035625 or ENSCCRG00000042331 or ENSCCRG00000048683 | 12748860
HMR_8687 | cystine [extracellular] + serine [cytosol] → cystine [cytosol] + serine [extracellular] | several | - | (LOC109096910 or ENSCCRG00000048285) and ENSCCRG00000012687 and ENSCCRG00000048967 | -
HMR_6375 | Na+ [extracellular] + serine [extracellular] → Na+ [cytosol] + serine [cytosol] | several | - | ENSCCRG00000003361 or ENSCCRG00000003382 or ENSCCRG00000014057 or ENSCCRG00000016356 or ENSCCRG00000029545 or ENSCCRG00000045723 or ENSCCRG00000046753 or ENSCCRG00000050108 | 12845534, 10823827, 11452978, 15632147
HMR_5114 | serine [cytosol] → serine [mitochondria] | several | - | ENSCCRG00000012995 or ENSCCRG00000017459 or ENSCCRG00000048035 or ENSCCRG00000052638 | 30442778
HMR_4468 | serine [cytosol] ⇌ serine [peroxisome] | several | - | - | -
HMR_6381 | H+ [cytosol] + Na+ [extracellular] + serine [extracellular] → H+ [extracellular] + Na+ [cytosol] + serine [cytosol] | several | - | ENSCCRG00000003361 or ENSCCRG00000003382 or ENSCCRG00000014057 or ENSCCRG00000015171 or ENSCCRG00000020117 or ENSCCRG00000045723 or ENSCCRG00000046753 | 12845534
HMR_8735 | H+ [cytosol] + 2 Na+ [extracellular] + serine [extracellular] → H+ [extracellular] + 2 Na+ [cytosol] + serine [cytosol] | several | - | ENSCCRG00000015171 or ENSCCRG00000020117 | -
HMR_9600 | chloride [extracellular] + 2 Na+ [extracellular] + serine [extracellular] → chloride [cytosol] + 2 Na+ [cytosol] + serine [cytosol] | several | - | ENSCCRG00000019839 or ENSCCRG00000043074 | -
SERB0AT3tc: Serine Transport by B0At3 | chloride [extracellular] + Na+ [extracellular] + serine [extracellular] → chloride [cytosol] + Na+ [cytosol] + serine [cytosol] | several | - | cltrn and ENSCCRG00000035164 | -
HMR_5530 | threonine [cytosol] + tryptophan [extracellular] ⇌ threonine [extracellular] + tryptophan [cytosol] | several | - | ENSCCRG00000001021 or ENSCCRG00000014816 or ENSCCRG00000015581 or ENSCCRG00000016258 or ENSCCRG00000016959 or ENSCCRG00000021525 | 14770309, 14770310
HMR_5326 | Na+ [extracellular] + threonine [extracellular] → Na+ [cytosol] + threonine [cytosol] | several | - | ENSCCRG00000003361 or ENSCCRG00000003382 or ENSCCRG00000014057 or ENSCCRG00000016356 or ENSCCRG00000045723 or ENSCCRG00000046753 | 12845534, 10823827, 11452978, 15632147
HMR_5547 | threonine [cytosol] + tyrosine [extracellular] ⇌ threonine [extracellular] + tyrosine [cytosol] | several | - | ENSCCRG00000001021 or ENSCCRG00000002574 or ENSCCRG00000010688 or ENSCCRG00000023001 or ENSCCRG00000047439 | 14770309, 14770310
HMR_5572 | threonine [cytosol] + valine [extracellular] ⇌ threonine [extracellular] + valine [cytosol] | several | - | ENSCCRG00000001021 | 14770309, 14770310
HMR_5787 | Na+ [extracellular] + threonine [extracellular] + tryptophan [cytosol] → Na+ [cytosol] + threonine [cytosol] + tryptophan [extracellular] | several | - | ENSCCRG00000048967 | 14770309, 14770310
HMR_5674 | Na+ [extracellular] + threonine [cytosol] + tryptophan [extracellular] → Na+ [cytosol] + threonine [extracellular] + tryptophan [cytosol] | several | - | ENSCCRG00000001021 or ENSCCRG00000048967 | 14770309, 14770310
HMR_5789 | Na+ [extracellular] + threonine [extracellular] + tyrosine [cytosol] → Na+ [cytosol] + threonine [cytosol] + tyrosine [extracellular] | several | - | ENSCCRG00000048967 | 14770309, 14770310
HMR_5704 | Na+ [extracellular] + threonine [cytosol] + tyrosine [extracellular] → Na+ [cytosol] + threonine [extracellular] + tyrosine [cytosol] | several | - | ENSCCRG00000048967 | 14770309, 14770310
HMR_5792 | Na+ [extracellular] + proline [cytosol] + threonine [extracellular] → Na+ [cytosol] + proline [extracellular] + threonine [cytosol] | several | - | ENSCCRG00000048967 | 14770309, 14770310
HMR_5742 | Na+ [extracellular] + proline [extracellular] + tryptophan [cytosol] → Na+ [cytosol] + proline [cytosol] + tryptophan [extracellular] | several | - | ENSCCRG00000048967 | 14770309, 14770310
HMR_5671 | Na+ [extracellular] + proline [cytosol] + tryptophan [extracellular] → Na+ [cytosol] + proline [extracellular] + tryptophan [cytosol] | several | - | ENSCCRG00000001021 or ENSCCRG00000048967 | 14770309, 14770310
HMR_5744 | Na+ [extracellular] + proline [extracellular] + tyrosine [cytosol] → Na+ [cytosol] + proline [cytosol] + tyrosine [extracellular] | several | - | ENSCCRG00000048967 | 14770309, 14770310
HMR_5701 | Na+ [extracellular] + proline [cytosol] + tyrosine [extracellular] → Na+ [cytosol] + proline [extracellular] + tyrosine [cytosol] | several | - | ENSCCRG00000048967 | 14770309, 14770310
HMR_5748 | Na+ [extracellular] + proline [extracellular] + valine [cytosol] → Na+ [cytosol] + proline [cytosol] + valine [extracellular] | several | - | ENSCCRG00000048967 | 14770309, 14770310
HMR_5777 | Na+ [extracellular] + proline [cytosol] + valine [extracellular] → Na+ [cytosol] + proline [extracellular] + valine [cytosol] | several | - | ENSCCRG00000048967 | 14770309, 14770310
HMR_5749 | Na+ [extracellular] + proline [extracellular] + threonine [cytosol] → Na+ [cytosol] + proline [cytosol] + threonine [extracellular] | several | - | ENSCCRG00000048967 | 14770309, 14770310
HMR_4963 | glutamate [mitochondria] + proline [cytosol] → glutamate [cytosol] + proline [mitochondria] | several | - | - | 11004451, 8898903
HMR_4931 | cystine [extracellular] + glutamate [cytosol] → cystine [cytosol] + glutamate [extracellular] | several | - | (ENSCCRG00000012432 or LOC109101522 or ENSCCRG00000048852) and (ENSCCRG00000000400 or ENSCCRG00000000646 or ENSCCRG00000000666 or ENSCCRG00000004566 or ENSCCRG00000041196) | 14770309, 14770310
HMR_4932 | glutamate [extracellular] + H+ [extracellular] + K+ [cytosol] + 3 Na+ [extracellular] → glutamate [cytosol] + H+ [cytosol] + K+ [extracellular] + 3 Na+ [cytosol] | several | - | slc1a7a or ENSCCRG00000005038 or LOC109093838 or ENSCCRG00000012710 or ENSCCRG00000017031 or ENSCCRG00000024582 or ENSCCRG00000026353 or LOC109105812 or ENSCCRG00000029477 or ENSCCRG00000029814 or ENSCCRG00000038239 or ENSCCRG00000042132 or ENSCCRG00000045436 or ENSCCRG00000045722 or ENSCCRG00000047608 | 14530974
HMR_5332 | ATP [cytosol] + glutamate [cytosol] + H2O [cytosol] → ADP [cytosol] + glutamate [extracellular] + H+ [cytosol] + Pi [cytosol] | several | - | ENSCCRG00000000303 or ENSCCRG00000001345 or LOC109109343 or ENSCCRG00000011142 or ENSCCRG00000029643 or ENSCCRG00000042244 or ENSCCRG00000048080 | -
HMR_5330 | glutamate [extracellular] + Na+ [extracellular] → glutamate [cytosol] + Na+ [cytosol] | several | - | slc1a7a or ENSCCRG00000005038 or LOC109093838 or ENSCCRG00000012710 or ENSCCRG00000017031 or slc25a20 or ENSCCRG00000024582 or ENSCCRG00000026353 or LOC109105812 or ENSCCRG00000029477 or ENSCCRG00000029545 or ENSCCRG00000029814 or ENSCCRG00000038239 or ENSCCRG00000042132 or ENSCCRG00000045436 or ENSCCRG00000045722 or ENSCCRG00000047608 or ENSCCRG00000050108 | 10823827
HMR_3825 | aspartate [mitochondria] + glutamate [cytosol] + H+ [inner mitochondria] → aspartate [cytosol] + glutamate [mitochondria] + H+ [mitochondria] | several | - | ENSCCRG00000005167 or ENSCCRG00000011534 or ENSCCRG00000018955 or ENSCCRG00000044675 or ENSCCRG00000047526 | 14598172, 18406340
HMR_9737 | aspartate [cytosol] → aspartate [extracellular] | several | - | - | -
HMR_5328 | aspartate [extracellular] + Na+ [extracellular] → aspartate [cytosol] + Na+ [cytosol] | several | - | ENSCCRG00000005038 or LOC109093838 or ENSCCRG00000012710 or ENSCCRG00000017031 or slc25a20 or LOC109105812 or ENSCCRG00000029477 or ENSCCRG00000038239 or ENSCCRG00000042132 or ENSCCRG00000045722 or ENSCCRG00000047608 | 10823827
HMR_3863 | 3-sulfinoalanine [cytosol] + aspartate [mitochondria] ⇌ 3-sulfinoalanine [mitochondria] + aspartate [cytosol] | several | - | ENSCCRG00000005167 or ENSCCRG00000011534 or ENSCCRG00000018955 or ENSCCRG00000044675 or ENSCCRG00000047526 | -
HMR_3864: HMR 3864 | 3-sulfinoalanine [mitochondria] + glutamate [cytosol] + H+ [inner mitochondria] → 3-sulfinoalanine [cytosol] + glutamate [mitochondria] + H+ [mitochondria] | several | - | ENSCCRG00000005167 or ENSCCRG00000011534 or ENSCCRG00000018955 or ENSCCRG00000044675 or ENSCCRG00000047526 | -
HMR_5447 | aspartate [extracellular] + H+ [extracellular] + K+ [cytosol] + 3 Na+ [extracellular] → aspartate [cytosol] + H+ [cytosol] + K+ [extracellular] + 3 Na+ [cytosol] | several | - | slc1a7a or ENSCCRG00000005038 or LOC109093838 or ENSCCRG00000012710 or ENSCCRG00000017031 or ENSCCRG00000024582 or ENSCCRG00000026353 or LOC109105812 or ENSCCRG00000029477 or ENSCCRG00000029814 or ENSCCRG00000038239 or ENSCCRG00000042132 or ENSCCRG00000045436 or ENSCCRG00000045722 or ENSCCRG00000047608 | 14530974
ASPPROASCT1: Aspartate Intake by System Asct-1 Transporter | aspartate [extracellular] + Na+ [extracellular] + proline [cytosol] → aspartate [cytosol] + Na+ [cytosol] + proline [extracellular] | several | - | ENSCCRG00000044742 | 14502423, 11824937
HMR_6373 | H+ [extracellular] + proline [extracellular] → H+ [cytosol] + proline [cytosol] | several | - | ENSCCRG00000002161 or ENSCCRG00000024047 or ENSCCRG00000028228 or ENSCCRG00000029090 or ENSCCRG00000035625 or ENSCCRG00000042331 or ENSCCRG00000048683 | 12748860
HMR_5125 | proline [cytosol] + H+ [inner mitochondria] → H+ [mitochondria] + proline [mitochondria] | several | - | - | 11004451
HMR_5126 | proline [mitochondria] + H+ [inner mitochondria] → H+ [mitochondria] + proline [cytosol] | several | - | - | -
PROt2rL: Transport of L-Proline   via Proton Symport, Reversible, Lysosomal | H+ [lysosome] + proline [lysosome] ⇌ H+ [cytosol] + proline [cytosol] | several | 1.14.11.2 | ENSCCRG00000028228 or ENSCCRG00000035625 | 11390972, 11959859
PROtm: Transport of L-Proline, Mitochondrial | proline [cytosol] → proline [mitochondria] | several | 1.5.99.8 | - | -
GLUPROASCT1: Glutamate Intake by System Asct-1 Transporter | glutamate [extracellular] + Na+ [extracellular] + proline [cytosol] → glutamate [cytosol] + Na+ [cytosol] + proline [extracellular] | several | - | ENSCCRG00000044742 | 14502423, 11824937
HMR_8888 | glutamate [cytosol] ⇌ glutamate [endoplasmic reticulum] | several | - | - | -
OROTGLUt: Orotate-Glutamate Antiport | glutamate [cytosol] + orotate [extracellular] ⇌ glutamate [extracellular] + orotate [cytosol] | several | 3.1.1.31 | ENSCCRG00000004021 or ENSCCRG00000007959 or ENSCCRG00000027904 or ENSCCRG00000027913 or ENSCCRG00000041412 | -
GLUB0AT3tc: Glutamate Transport by B0At3 | chloride [extracellular] + glutamate [extracellular] + Na+ [extracellular] → chloride [cytosol] + glutamate [cytosol] + Na+ [cytosol] | several | - | cltrn and ENSCCRG00000035164 | -
HMR_4875 | orotate [cytosol] ⇌ orotate [extracellular] | several | - | - | 7419607
OROte: Orotate Transporter | H+ [extracellular] + orotate [extracellular] → H+ [cytosol] + orotate [cytosol] | several | - | - | 21749716
PROIMINOtc: Transport of L-Proline by the Apical Imino Amino Acid Transporters | chloride [extracellular] + 2 Na+ [extracellular] + proline [extracellular] → chloride [cytosol] + 2 Na+ [cytosol] + proline [cytosol] | several | - | cltrn and ENSCCRG00000024412 | 19657969, 15632147, 18195088, 18400692
HMR_5794 | Na+ [extracellular] + threonine [extracellular] + valine [cytosol] → Na+ [cytosol] + threonine [cytosol] + valine [extracellular] | several | - | ENSCCRG00000048967 | 14770309, 14770310
HMR_5779 | Na+ [extracellular] + threonine [cytosol] + valine [extracellular] → Na+ [cytosol] + threonine [extracellular] + valine [cytosol] | several | - | ENSCCRG00000048967 | 14770309, 14770310
HMR_5089 | valine [cytosol] ⇌ valine [extracellular] | several | - | ((ENSCCRG00000015023 or ENSCCRG00000027989 or ENSCCRG00000033654) and (ENSCCRG00000000400 or ENSCCRG00000000646 or ENSCCRG00000000666 or ENSCCRG00000004566 or ENSCCRG00000041196)) or ENSCCRG00000000773 or ENSCCRG00000000820 or ENSCCRG00000001021 or ENSCCRG00000002419 or ENSCCRG00000002440 or ENSCCRG00000003973 or ENSCCRG00000008799 or ENSCCRG00000012827 or ENSCCRG00000014746 or ENSCCRG00000017517 or ENSCCRG00000023633 or ENSCCRG00000028228 or ENSCCRG00000028676 or ENSCCRG00000033090 or ENSCCRG00000033143 or ENSCCRG00000033763 or ENSCCRG00000035625 or ENSCCRG00000037308 or ENSCCRG00000037311 or ENSCCRG00000038534 or ENSCCRG00000039748 or ENSCCRG00000044559 or ENSCCRG00000049795 or ENSCCRG00000051758 or ENSCCRG00000051774 | 12930836, 16288981, 911815, 10049700, 10574970, 11389679, 11557028, 11564694, 12824232, 14574404
HMR_5314 | Na+ [extracellular] + valine [extracellular] → Na+ [cytosol] + valine [cytosol] | several | - | ENSCCRG00000016356 or ENSCCRG00000029545 or ENSCCRG00000050108 | 12930836, 17322374
HMR_5529 | tryptophan [cytosol] + valine [extracellular] ⇌ tryptophan [extracellular] + valine [cytosol] | several | - | ENSCCRG00000001021 or ENSCCRG00000014816 or ENSCCRG00000015581 or ENSCCRG00000016258 or ENSCCRG00000016959 or ENSCCRG00000021525 | 14770309, 14770310
HMR_5080 | tryptophan [cytosol] ⇌ tryptophan [extracellular] | several | - | ((ENSCCRG00000015023 or ENSCCRG00000027989 or ENSCCRG00000033654) and (ENSCCRG00000000400 or ENSCCRG00000000646 or ENSCCRG00000000666 or ENSCCRG00000004566 or ENSCCRG00000041196)) or ENSCCRG00000000773 or ENSCCRG00000000820 or ENSCCRG00000001021 or ENSCCRG00000002419 or ENSCCRG00000002440 or ENSCCRG00000003973 or ENSCCRG00000008039 or ENSCCRG00000008799 or ENSCCRG00000010762 or ENSCCRG00000010764 or ENSCCRG00000012827 or ENSCCRG00000014746 or ENSCCRG00000017517 or ENSCCRG00000023633 or ENSCCRG00000028228 or ENSCCRG00000028676 or ENSCCRG00000033090 or ENSCCRG00000033143 or ENSCCRG00000033763 or ENSCCRG00000035625 or ENSCCRG00000037308 or ENSCCRG00000037311 or ENSCCRG00000037431 or ENSCCRG00000038534 or ENSCCRG00000039748 or ENSCCRG00000044559 or ENSCCRG00000049795 or ENSCCRG00000051758 or ENSCCRG00000051774 | 12930836, 16288981, 911815, 10049700, 10574970, 11389679, 11557028, 11564694, 12824232, 14574404
HMR_5317 | Na+ [extracellular] + tryptophan [extracellular] → Na+ [cytosol] + tryptophan [cytosol] | several | - | ENSCCRG00000029545 or ENSCCRG00000050108 | -
HMR_5524 | tryptophan [cytosol] + tyrosine [extracellular] ⇌ tryptophan [extracellular] + tyrosine [cytosol] | several | - | ENSCCRG00000001021 | 14770309, 14770310
HMR_5668 | Na+ [extracellular] + tryptophan [extracellular] + tyrosine [cytosol] → Na+ [cytosol] + tryptophan [cytosol] + tyrosine [extracellular] | several | - | ENSCCRG00000001021 or ENSCCRG00000048967 | 14770309, 14770310
HMR_5697 | Na+ [extracellular] + tryptophan [cytosol] + tyrosine [extracellular] → Na+ [cytosol] + tryptophan [extracellular] + tyrosine [cytosol] | several | - | ENSCCRG00000048967 | 14770309, 14770310
HMR_5673 | Na+ [extracellular] + tryptophan [extracellular] + valine [cytosol] → Na+ [cytosol] + tryptophan [cytosol] + valine [extracellular] | several | - | ENSCCRG00000001021 or ENSCCRG00000048967 | 14770309, 14770310
HMR_5772 | Na+ [extracellular] + tryptophan [cytosol] + valine [extracellular] → Na+ [cytosol] + tryptophan [extracellular] + valine [cytosol] | several | - | ENSCCRG00000048967 | 14770309, 14770310
HKYNRtr: Transport of 3-Hydroxy-L-Kynurenine | tryptophan [cytosol] + 3-hydroxy-L-kynurenine [extracellular] ⇌ 3-hydroxy-L-kynurenine [cytosol] + tryptophan [extracellular] | several | - | ENSCCRG00000001021 | -
TRPB0AT3tc: Tyrptophan Transport by B0At3 | chloride [extracellular] + Na+ [extracellular] + tryptophan [extracellular] → chloride [cytosol] + Na+ [cytosol] + tryptophan [cytosol] | several | - | cltrn and ENSCCRG00000035164 | -
HMR_5546 | tyrosine [cytosol] + valine [extracellular] ⇌ tyrosine [extracellular] + valine [cytosol] | several | - | ENSCCRG00000001021 | 14770309, 14770310
HMR_5074 | tyrosine [cytosol] ⇌ tyrosine [extracellular] | several | - | ((ENSCCRG00000015023 or ENSCCRG00000027989 or ENSCCRG00000033654) and (ENSCCRG00000000400 or ENSCCRG00000000646 or ENSCCRG00000000666 or ENSCCRG00000004566 or ENSCCRG00000041196)) or ENSCCRG00000000773 or ENSCCRG00000000820 or ENSCCRG00000001021 or ENSCCRG00000002419 or ENSCCRG00000002440 or ENSCCRG00000003973 or ENSCCRG00000008039 or ENSCCRG00000008799 or ENSCCRG00000010762 or ENSCCRG00000010764 or ENSCCRG00000012827 or ENSCCRG00000014746 or ENSCCRG00000017517 or ENSCCRG00000023633 or ENSCCRG00000028228 or ENSCCRG00000028676 or ENSCCRG00000033090 or ENSCCRG00000033143 or ENSCCRG00000033763 or ENSCCRG00000035625 or ENSCCRG00000037308 or ENSCCRG00000037311 or ENSCCRG00000037431 or ENSCCRG00000038534 or ENSCCRG00000039748 or ENSCCRG00000044559 or ENSCCRG00000049795 or ENSCCRG00000051758 or ENSCCRG00000051774 | 12930836, 16288981, 911815, 10049700, 10574970, 11389679, 11557028, 11564694, 12824232, 14574404
HMR_5318 | Na+ [extracellular] + tyrosine [extracellular] → Na+ [cytosol] + tyrosine [cytosol] | several | - | ENSCCRG00000029545 or ENSCCRG00000050108 | -
HMR_5774 | Na+ [extracellular] + tyrosine [cytosol] + valine [extracellular] → Na+ [cytosol] + tyrosine [extracellular] + valine [cytosol] | several | - | ENSCCRG00000048967 | 14770309, 14770310
HMR_5703 | Na+ [extracellular] + tyrosine [extracellular] + valine [cytosol] → Na+ [cytosol] + tyrosine [cytosol] + valine [extracellular] | several | - | ENSCCRG00000048967 | 14770309, 14770310
HMR_5099 | tyrosine [cytosol] + H+ [inner mitochondria] → H+ [mitochondria] + tyrosine [mitochondria] | several | - | - | 12930836, 16288981, 911815, 10049700, 10574970, 11389679, 11557028, 11564694, 12824232, 14574404
r1078: Vesicular Transport | tyrosine [cytosol] → tyrosine [mitochondria] | several | - | - | 10049700, 10574970, 11389679, 11557028, 11564694, 12824232, 12930836, 14574404, 16288981, 911815
HMR_9598 | chloride [extracellular] + 2 Na+ [extracellular] + valine [extracellular] → chloride [cytosol] + 2 Na+ [cytosol] + valine [cytosol] | several | - | ENSCCRG00000019839 or ENSCCRG00000043074 | -
HMR_5951 | ornithine [extracellular] + valine [cytosol] → ornithine [cytosol] + valine [extracellular] | several | - | (LOC109096910 or ENSCCRG00000048285) and ENSCCRG00000012687 and ENSCCRG00000048967 | 14770309, 14770310
VALB0AT3tc: Valine Transport by B0At3 | chloride [extracellular] + Na+ [extracellular] + valine [extracellular] → chloride [cytosol] + Na+ [cytosol] + valine [cytosol] | several | - | cltrn and ENSCCRG00000035164 | -
HMR_5118 | valine [cytosol] + H+ [inner mitochondria] → H+ [mitochondria] + valine [mitochondria] | several | - | - | -
VALt5m: Valine Reversible Mitochondrial Transport | valine [cytosol] ⇌ valine [mitochondria] | several | - | - | 11004451
TYRB0AT3tc: Tyrosine Transport by B0At3 | chloride [extracellular] + Na+ [extracellular] + tyrosine [extracellular] → chloride [cytosol] + Na+ [cytosol] + tyrosine [cytosol] | several | - | cltrn and ENSCCRG00000035164 | -
HMR_5952 | ornithine [extracellular] + threonine [cytosol] → ornithine [cytosol] + threonine [extracellular] | several | - | (LOC109096910 or ENSCCRG00000048285) and ENSCCRG00000012687 and ENSCCRG00000048967 | 14770309, 14770310
HMR_5117 | threonine [cytosol] → threonine [mitochondria] | several | - | - | 911815, 12930836, 16288981
HMR_9597 | chloride [extracellular] + methionine [extracellular] + 2 Na+ [extracellular] → chloride [cytosol] + methionine [cytosol] + 2 Na+ [cytosol] | several | - | ENSCCRG00000019839 or ENSCCRG00000043074 | -
METyLATthc: Transport of Methionine by Y+Lat1 Or Y+Lat2 with Symporter of H | arginine [cytosol] + H+ [extracellular] + methionine [extracellular] → arginine [extracellular] + H+ [cytosol] + methionine [cytosol] | several | - | ((ENSCCRG00000000400 or ENSCCRG00000000646 or ENSCCRG00000000666 or ENSCCRG00000004566 or ENSCCRG00000041196) and ENSCCRG00000048967) or ((ENSCCRG00000000400 or ENSCCRG00000000646 or ENSCCRG00000000666 or ENSCCRG00000004566 or ENSCCRG00000041196) and (ENSCCRG00000002419 or ENSCCRG00000002440 or ENSCCRG00000033090 or ENSCCRG00000033143)) | 11546643, 18195088